# Carbohydrate metabolism > starch metabolism > degradation > hydrolysis and phosphorolysis > amylase activities > alpha amylase

Organism: Durio zibethinus
Source: MapMan bin assignment (PLAZA 5.0)

Genes assigned to this bin (8):
Duzib147G1261, Duzib093G1978, Duzib268G0604, Duzib251G0295, Duzib093G1969, Duzib248G1546, Duzib093G2120, Duzib093G2100

Identifier: 3.2.3.3.1.1
Parent bin: Carbohydrate metabolism > starch metabolism > degradation > hydrolysis and phosphorolysis > amylase activities
